Cell cycle

Organism: Ostreococcus lucimarinus
Source: Plant Reactome R-OLU-9640670; GO: cell cycle (GO:0007049)

Inferred computationally, by protein orthology, from the curated rice pathway; names of forms and residue numbers follow that pathway's proteins.

Parent pathway: Cellular processes
Sub-pathways:
- Mitosis

Genes (sub-pathways included) (26): Mcm3, OSTLU_15230, OSTLU_16988, OSTLU_17803, OSTLU_26670, OSTLU_297, OSTLU_31386, OSTLU_35082, OSTLU_37286, OSTLU_37384, OSTLU_38748, OSTLU_39197, OSTLU_39655, OSTLU_41357, OSTLU_42373, OSTLU_42820, OSTLU_43894, OSTLU_43992, OSTLU_44312, OSTLU_44713, OSTLU_4487, OSTLU_48809, OSTLU_49332, OSTLU_51954, OSTLU_5465, rfc5